One subsystem of EMBL GEMs Streptococcus ferus DSM 20646, a genome-scale metabolic model of Streptococcus ferus DSM 20646: 5 reactions and 4 genes.
The model file names no subsystems; reactions are grouped by the subsystem or pathway that their identifiers have in BiGG, VMH, KEGG or MetaCyc, so a group may be only a fragment of its pathway.

1. Nicotinate-mononucleotide adenylyltransferase, EC 6.3.5.1
   ATP + Deamino-NAD+ + L-Glutamine + H2O → AMP + L-Glutamate + H+ + NAD+ + Diphosphate  (cytosol)
   Genes: mnmA

2. Nicotinamide ribonucleotide phosphohydrolase, EC 3.1.3.5
   H2O + NMN → Phosphate + N Ribosylnicotinamide C11H15N2O5  (cytosol)
   Genes: nt5e

3. Purine nucleoside phosphorylase, EC 2.4.2.1
   Phosphate + N Ribosylnicotinamide C11H15N2O5 ⇌ H+ + Nicotinamide + Alpha-D-Ribose 1-phosphate  (cytosol)
   Genes: DQL21_RS04085 or deoD

4. Nicotinate D-ribonucleotide synthase (ATP), EC 2.7.1.173
   ATP + Nicotinate D-ribonucleoside → ADP + H+ + Nicotinate D-ribonucleotide  (cytosol)
   Genes: nt5e

5. 5'-nucleotidase, EC 3.1.3.5
   H2O + Nicotinate D-ribonucleotide → Phosphate + Nicotinate D-ribonucleoside  (cytosol)
   Genes: nt5e

Genes: mnmA, nt5e, DQL21_RS04085, deoD

Subsystem: NAD Metabolism